D-ribose degradation in Rhodococcus equi 103S

Class: Carbohydrate metabolism. Proteins placed by automatic annotation (unreviewed entries).

Sub-pathway: D-ribose 5-phosphate from beta-D-ribopyranose
Step 2 of 2: ribokinase (EC 2.7.1.15). Genes: rbsK (REQ_19940, A0A3S5Y693), rbsK (REQ_29720, A0A3S5Y8W4)
  D-ribose + ATP = D-ribose 5-phosphate + ADP + H(+) [RHEA:13697]
